LPS lipid A biosynthesis in Cognatiyoonia koreensis

Class: Bacterial outer membrane biogenesis. Proteins placed by automatic annotation (unreviewed entries).

Member: UDP-N-acetylglucosamine diphosphorylase (EC 2.7.7.23); glucosamine-1-phosphate N-acetyltransferase (EC 2.3.1.157). Genes: glmU (SAMN04488515_0655, A0A1I0NJP5)
  N-acetyl-alpha-D-glucosamine 1-phosphate + UTP + H(+) = UDP-N-acetyl-alpha-D-glucosamine + diphosphate [RHEA:13509]
  alpha-D-glucosamine 1-phosphate + acetyl-CoA = N-acetyl-alpha-D-glucosamine 1-phosphate + CoA + H(+) [RHEA:13725]
